Pathway: RNA degradation - Flavobacterium columnare
KEGG pathway fco03018
Organism: Flavobacterium columnare (Prokaryotes > Bacteria > Bacteroidota > Flavobacterium)
Projected from a reference pathway through KEGG orthologs, so not all of it need apply to this organism.
Class: Genetic Information Processing > Folding, sorting and degradation

Genes
  eno (FCOL_10935): enolase [K01689; EC 4.2.1.11]
  FCOL_03730: polynucleotide phosphorylase/polyadenylase [K00962; EC 2.7.7.8]
  FCOL_06725: DEAD-box ATP dependent DNA helicase [K11927; EC 5.6.2.7]
  FCOL_07830: ATP-dependent RNA helicase RhlE [K11927; EC 5.6.2.7]
  FCOL_08745: ribonuclease R [K12573; EC 3.1.13.1]
  FCOL_06860: DEAD/DEAH box helicase domain-containing protein [K05592; EC 5.6.2.7]
  FCOL_12765: ATP-dependent DNA helicase RecQ1 [K03654; EC 5.6.2.4]
  FCOL_04845: ATP-dependent DNA helicase RecQ2 [K03654; EC 5.6.2.4]
  rho (FCOL_10680): transcription termination factor Rho [K03628]
  FCOL_04880: phosphodiesterase [K18682; EC 3.1.-.-]
  FCOL_06665: 6-phosphofructokinase [K00850; EC 2.7.1.11]
  dnaK (FCOL_07170): molecular chaperone DnaK [K04043]
  groEL (FCOL_11680): chaperonin GroEL [K04077; EC 5.6.1.7]
  FCOL_02330: polyphosphate kinase [K00937; EC 2.7.4.1]
  FCOL_01195: tRNA nucleotidyltransferase [K00970; EC 2.7.7.19]
